Proteasomal Pup-dependent pathway in Prauserella muralis

Class: Protein degradation. Proteins placed by automatic annotation (unreviewed entries).

Other members. Genes: prcB (BAY60_21540, A0A2V4AP11), pafA (BAY60_21555, A0A2V4APB0), pup (BAY60_21535, A0A2V4AQ07), prcA (BAY60_21545, A0A2V4ASC6)
